Pathway: Chlorocyclohexane and chlorobenzene degradation - Nitrosotalea devaniterrae
KEGG pathway ndv00361
Organism: Nitrosotalea devaniterrae (Prokaryotes > Archaea > Nitrososphaerota > Nitrosotalea)
Projected from a reference pathway through KEGG orthologs, so not all of it need apply to this organism.
Class: Metabolism > Xenobiotics biodegradation and metabolism

Reactions
  2,5-Dichloro-carboxymethylenebut-2-en-4-olide => 2,5-Dichloro-4-oxohex-2-enedioate. 2,5-Dichloro-carboxymethylenebut-2-en-4-olide + H2O <=> 2,5-Dichloro-4-oxohex-2-enedioate (R06835, EC 3.1.1.45). Catalysed by carboxymethylenebutenolidase: NDEV_1411.
  cis-2-Chloro-4-carboxymethylenebut-2-en-1,4-olide => 2-Chloromaleylacetate. cis-2-Chloro-4-carboxymethylenebut-2-en-1,4-olide + H2O <=> 2-Chloromaleylacetate (R05511, EC 3.1.1.45). Catalysed by carboxymethylenebutenolidase: NDEV_1411.
  trans-4-Carboxymethylenebut-2-en-4-olide => 2-Maleylacetate. trans-4-Carboxymethylenebut-2-en-4-olide + H2O <=> 2-Maleylacetate (R06838, EC 3.1.1.45). Catalysed by carboxymethylenebutenolidase: NDEV_1411.
  cis-4-Carboxymethylenebut-2-en-4-olide => 2-Maleylacetate. cis-4-Carboxymethylenebut-2-en-4-olide + H2O <=> 2-Maleylacetate (R03893, EC 3.1.1.45). Catalysed by carboxymethylenebutenolidase: NDEV_1411.
  Protoanemonin => cis-Acetylacrylate. Protoanemonin + H2O <=> cis-Acetylacrylate (R05510, EC 3.1.1.45). Catalysed by carboxymethylenebutenolidase: NDEV_1411.
  2,3,5-Trichlorodienelactone => 2,3,5-Trichloromaleylacetate. 2,3,5-Trichlorodienelactone + H2O <=> 2,3,5-Trichloromaleylacetate (R09136, EC 3.1.1.45). Catalysed by carboxymethylenebutenolidase: NDEV_1411.
